Organism: Oryza sativa Kitaake
Source: MapMan bin assignment (PLAZA 5.0)

Genes assigned to this bin (2):
- OsKitaake03g177100
- OsKitaake03g177200

MapMan bin: Protein biosynthesis > ribosome biogenesis > rRNA biosynthesis > post-transcriptional rRNA modification > methylation > C/D small nucleolar ribonucleoprotein (snoRNP) rRNA methylation complex > snoRNP scaffold component Nop58
Identifier: 17.1.1.2.1.5.3
Parent bin: Protein biosynthesis > ribosome biogenesis > rRNA biosynthesis > post-transcriptional rRNA modification > methylation > C/D small nucleolar ribonucleoprotein (snoRNP) rRNA methylation complex
